One subsystem of 16bestgem Ectocarpus crouaniorum 2c MALE, a genome-scale metabolic model of Ectocarpus crouaniorum: 5 reactions and 41 genes.

1. 1,6-Diphosphofructose aldolase
   β-D-fructofuranose 1,6-bisphosphate <=> D-glyceraldehyde 3-phosphate + glycerone phosphate  (cytosol)
   Genes: (E_crouaniorum_2c_M_contig4_11742_1 and E_crouaniorum_2c_M_contig59_15190_1) or (E_crouaniorum_2c_M_contig25_7524_1) or (E_crouaniorum_2c_M_contig4_12145_1) or (E_crouaniorum_2c_M_contig20_5920_1) or (E_crouaniorum_2c_M_contig28_8361_1) or (E_crouaniorum_2c_M_contig28_8338_1) or (E_crouaniorum_2c_M_contig10_958_1) or (E_crouaniorum_2c_M_contig23_7129_1) or (E_crouaniorum_2c_M_contig4_11742_1) or (E_crouaniorum_2c_M_contig33_10023_1) or (E_crouaniorum_2c_M_contig59_15190_1) or (E_crouaniorum_2c_M_contig20_6017_1)

2. D-Glyceraldehyde-3-phosphate:NAD+ oxidoreductase(phosphorylating)
   D-glyceraldehyde 3-phosphate + phosphate + NAD+ <=> H+ + 3-phospho-D-glyceroyl phosphate + NADH  (cytosol)
   Genes: (E_crouaniorum_2c_M_contig63_15933_1) or (E_crouaniorum_2c_M_contig3_9284_1) or (E_crouaniorum_2c_M_contig3_9080_1) or (E_crouaniorum_2c_M_contig13_2261_1) or (E_crouaniorum_2c_M_contig1_379_1) or (E_crouaniorum_2c_M_contig30_9545_1) or (E_crouaniorum_2c_M_contig13_2261_1 and E_crouaniorum_2c_M_contig3_9284_1) or (E_crouaniorum_2c_M_contig25_7461_1)

3. ATP:3-phospho-D-glycerate 1-phosphotransferase
   3-phospho-D-glycerate + ATP <=> 3-phospho-D-glyceroyl phosphate + ADP  (cytosol)
   Genes: (E_crouaniorum_2c_M_contig45_13105_1) or (E_crouaniorum_2c_M_contig3_9114_1) or (E_crouaniorum_2c_M_contig23_7083_1) or (E_crouaniorum_2c_M_contig6_15562_1) or (E_crouaniorum_2c_M_contig19_4707_1) or (E_crouaniorum_2c_M_contig42_12596_1) or (E_crouaniorum_2c_M_contig19_4844_1) or (E_crouaniorum_2c_M_contig53_14738_1) or (E_crouaniorum_2c_M_contig19_4708_1) or (E_crouaniorum_2c_M_contig42_12596_1 and E_crouaniorum_2c_M_contig19_4844_1) or (E_crouaniorum_2c_M_contig19_4707_1 and E_crouaniorum_2c_M_contig19_4708_1) or (E_crouaniorum_2c_M_contig1_459_1 and E_crouaniorum_2c_M_contig3_9114_1 and E_crouaniorum_2c_M_contig1_457_1)

4. fructose 1,6-bisphosphate 1-phosphatase
   β-D-fructofuranose 1,6-bisphosphate + H2O => β-D-fructofuranose 6-phosphate + phosphate  (cytosol)
   Genes: (E_crouaniorum_2c_M_contig10_1182_1) or (E_crouaniorum_2c_M_contig1_414_1) or (E_crouaniorum_2c_M_contig7_16412_1) or (E_crouaniorum_2c_M_contig1_414_1 and E_crouaniorum_2c_M_contig10_1182_1) or (E_crouaniorum_2c_M_contig9_17573_1) or (E_crouaniorum_2c_M_contig15_3241_1) or (E_crouaniorum_2c_M_contig48_13602_1) or (E_crouaniorum_2c_M_contig44_12950_1) or (E_crouaniorum_2c_M_contig21_6153_1)

5. beta-D-Glucose 6-phosphate ketol-isomerase
   α-D-glucose 6-phosphate <=> β-D-fructofuranose 6-phosphate  (cytosol)
   Genes: (E_crouaniorum_2c_M_contig8_17032_1 and E_crouaniorum_2c_M_contig25_7684_1) or (E_crouaniorum_2c_M_contig22_6421_1) or (E_crouaniorum_2c_M_contig25_7684_1) or (E_crouaniorum_2c_M_contig8_17032_1) or (E_crouaniorum_2c_M_contig22_6649_1)

Genes: E_crouaniorum_2c_M_contig4_11742_1, E_crouaniorum_2c_M_contig59_15190_1, E_crouaniorum_2c_M_contig25_7524_1, E_crouaniorum_2c_M_contig4_12145_1, E_crouaniorum_2c_M_contig20_5920_1, E_crouaniorum_2c_M_contig28_8361_1, E_crouaniorum_2c_M_contig28_8338_1, E_crouaniorum_2c_M_contig10_958_1, E_crouaniorum_2c_M_contig23_7129_1, E_crouaniorum_2c_M_contig33_10023_1, E_crouaniorum_2c_M_contig20_6017_1, E_crouaniorum_2c_M_contig10_1182_1, E_crouaniorum_2c_M_contig1_414_1, E_crouaniorum_2c_M_contig7_16412_1, E_crouaniorum_2c_M_contig9_17573_1, E_crouaniorum_2c_M_contig15_3241_1, E_crouaniorum_2c_M_contig48_13602_1, E_crouaniorum_2c_M_contig44_12950_1, E_crouaniorum_2c_M_contig21_6153_1, E_crouaniorum_2c_M_contig63_15933_1, E_crouaniorum_2c_M_contig3_9284_1, E_crouaniorum_2c_M_contig3_9080_1, E_crouaniorum_2c_M_contig13_2261_1, E_crouaniorum_2c_M_contig1_379_1, E_crouaniorum_2c_M_contig30_9545_1, E_crouaniorum_2c_M_contig25_7461_1, E_crouaniorum_2c_M_contig8_17032_1, E_crouaniorum_2c_M_contig25_7684_1, E_crouaniorum_2c_M_contig22_6421_1, E_crouaniorum_2c_M_contig22_6649_1, E_crouaniorum_2c_M_contig45_13105_1, E_crouaniorum_2c_M_contig3_9114_1, E_crouaniorum_2c_M_contig23_7083_1, E_crouaniorum_2c_M_contig6_15562_1, E_crouaniorum_2c_M_contig19_4707_1, E_crouaniorum_2c_M_contig42_12596_1, E_crouaniorum_2c_M_contig19_4844_1, E_crouaniorum_2c_M_contig53_14738_1, E_crouaniorum_2c_M_contig19_4708_1, E_crouaniorum_2c_M_contig1_459_1, E_crouaniorum_2c_M_contig1_457_1

Subsystem: sucrose biosynthesis I (from photosynthesis)